Organism: Sequoiadendron giganteum
Source: MapMan bin assignment (PLAZA 5.0)

Genes assigned to this bin (14):
SEGI_13697, SEGI_02045, SEGI_13756, SEGI_16539, SEGI_38975, SEGI_35586, SEGI_32135, SEGI_37900, SEGI_32628, SEGI_39171, SEGI_23003, SEGI_23997, SEGI_28403, SEGI_41277

MapMan bin: Phytohormone action > jasmonic acid > biosynthesis > oxophytodienoate reductase (OPR3)
Identifier: 11.7.1.6
Parent bin: Phytohormone action > jasmonic acid > biosynthesis
